Organism: Ciona savignyi. Proteins placed by automatic annotation (unreviewed entries).

Member: L-serine-phosphatidylethanolamine phosphatidyltransferase (EC 2.7.8.29). Genes: ENSCSAVG00000005186.1 (H2YTT7)
  a 1,2-diacyl-sn-glycero-3-phosphoethanolamine + L-serine = a 1,2-diacyl-sn-glycero-3-phospho-L-serine + ethanolamine [RHEA:27606]
  1-octadecanoyl-2-(4Z,7Z,10Z,13Z,16Z,19Z-docosahexaenoyl)-sn-glycero-3-phosphoethanolamine + L-serine = 1-octadecanoyl-2-(4Z,7Z,10Z,13Z,16Z,19Z-docosahexaenoyl)-sn-glycero-3-phosphoserine + ethanolamine [RHEA:41492]
  1-octadecanoyl-2-(5Z,8Z,11Z,14Z)-eicosatetraenoyl-sn-glycero-3-phosphoethanolamine + L-serine = 1-octadecanoyl-2-(5Z,8Z,11Z,14Z)-eicosatetraenoyl-sn-glycero-3-phosphoserine + ethanolamine [RHEA:41500]
  1-octadecanoyl-2-(9Z-octadecenoyl)-sn-glycero-3-phosphoethanolamine + L-serine = 1-octadecanoyl-2-(9Z-octadecenoyl)-sn-glycero-3-phospho-L-serine + ethanolamine [RHEA:40795]
  1-hexadecanoyl-2-(4Z,7Z,10Z,13Z,16Z,19Z-docosahexaenoyl)-sn-glycero-3-phosphoethanolamine + L-serine = 1-hexadecanoyl-2-(4Z,7Z,10Z,13Z,16Z,19Z-docosahexaenoyl)-sn-glycero-3-phosphoserine + ethanolamine [RHEA:41488]
  1-(1Z-octadecenyl)-2-(9Z-octadecenoyl)-sn-glycero-3-phosphoethanolamine + L-serine = 1-(1Z-octadecenyl)-2-(9Z-octadecenoyl)-sn-glycero-3-phospho-L-serine + ethanolamine [RHEA:41600]
  1-(1Z-octadecenyl)-2-(5Z,8Z,11Z,14Z- eicosatetraenoyl)-sn-glycero-3-phosphoethanolamine + L-serine = 1-(1Z-octadecenyl)-2-(5Z,8Z,11Z,14Z-eicosatetraenoyl)-sn-glycero-3-phospho-L-serine + ethanolamine [RHEA:41604]
  1-(1Z-octadecenyl)-2-(4Z,7Z,10Z,13Z,16Z,19Z-docosahexaenoyl)-sn-glycero-3-phosphoethanolamine + L-serine = 1-(1Z-octadecenyl)-2-(4Z,7Z,10Z,13Z,16Z,19Z-docosahexaenoyl)-sn-glycero-3-phospho-L-serine + ethanolamine [RHEA:41496]
  1-hexadecanoyl-2-(9Z-octadecenoyl)-sn-glycero-3-phosphoethanolamine + L-serine = 1-hexadecanoyl-2-(9Z-octadecenoyl)-sn-glycero-3-phospho-L-serine + ethanolamine [RHEA:41484]
Member: L-serine-phosphatidylethanolamine phosphatidyltransferase (EC 2.7.8.29). Genes: ENSCSAVG00000003111.1 (H2YIS6)
  a 1,2-diacyl-sn-glycero-3-phosphoethanolamine + L-serine = a 1,2-diacyl-sn-glycero-3-phospho-L-serine + ethanolamine [RHEA:27606]
  a 1,2-diacyl-sn-glycero-3-phosphocholine + L-serine = a 1,2-diacyl-sn-glycero-3-phospho-L-serine + choline [RHEA:45088]

Pathway: phosphatidylserine biosynthesis (phospholipid metabolism) in Ciona savignyi.
